MapMan bin: Cytoskeleton organisation > microfilament network > actin polymerisation > villin actin-crosslinking factor
Species: Brassica oleracea
Database: MapMan bin assignment (PLAZA 5.0)
Identifier: 20.2.2.5
Parent bin: Cytoskeleton organisation > microfilament network > actin polymerisation

Genes assigned to this bin (10):
BolC7t46219H, BolC1t00882H, BolC8t50894H, BolC3t21197H, BolC3t13946H, BolC2t07561H, BolC3t15164H, BolC9t57764H, BolC4t23627H, BolC4t21936H
